Reactions with no subsystem in Ogataea polymorpha (part 6 of 10)
Subsystem of BIOMASS (hanpo-GEM), a genome-scale metabolic model of Ogataea polymorpha. It holds 1404 reactions and 300 genes.

794. IPC transport
   inositol-P-ceramide A (C24) [Golgi] ⇌ inositol-P-ceramide A (C24) [endoplasmic reticulum]
   Note: Modeling reaction required for intercellular transport, gene unknown

795. IPC synthase (PI (1-16:0, 2-16:1) ceramide-1 (C26)), EC 2.-.-.-
   ceramide-1 (C26) [Golgi] + 1-phosphatidyl-1D-myo-inositol (1-16:0, 2-16:1) [Golgi membrane] → inositol-P-ceramide A (C26) [Golgi] + diglyceride (1-16:0, 2-16:1) [Golgi membrane]
   Genes: (Hanpo2_16688 and Hanpo2_16414) or Hanpo2_16571 or Hanpo2_41957
   Note: Included by getModelFromHomology

796. IPC transport
   inositol-P-ceramide A (C26) [Golgi] ⇌ inositol-P-ceramide A (C26) [endoplasmic reticulum]
   Note: Modeling reaction required for intercellular transport, gene unknown

797. IPC synthase (PI (1-16:0, 2-16:1) ceramide-2 (C24)), EC 2.-.-.-
   ceramide-2 (C24) [Golgi] + 1-phosphatidyl-1D-myo-inositol (1-16:0, 2-16:1) [Golgi membrane] → inositol-P-ceramide B (C24) [Golgi] + diglyceride (1-16:0, 2-16:1) [Golgi membrane]
   Genes: (Hanpo2_16688 and Hanpo2_16414) or Hanpo2_16571 or Hanpo2_41957
   Note: Included by getModelFromHomology

798. IPC transport
   inositol-P-ceramide B (C24) [Golgi] ⇌ inositol-P-ceramide B (C24) [endoplasmic reticulum]
   Note: Modeling reaction required for intercellular transport, gene unknown

799. IPC synthase (PI (1-16:0, 2-16:1) ceramide-2 (C26)), EC 2.-.-.-
   ceramide-2 (C26) [Golgi] + 1-phosphatidyl-1D-myo-inositol (1-16:0, 2-16:1) [Golgi membrane] → inositol-P-ceramide B (C26) [Golgi] + diglyceride (1-16:0, 2-16:1) [Golgi membrane]
   Genes: (Hanpo2_16688 and Hanpo2_16414) or Hanpo2_16571 or Hanpo2_41957
   Note: Included by getModelFromHomology

800. IPC transport
   inositol-P-ceramide B (C26) [Golgi] ⇌ inositol-P-ceramide B (C26) [endoplasmic reticulum]
   Note: Modeling reaction required for intercellular transport, gene unknown

801. IPC synthase (PI (1-16:0, 2-16:1) ceramide-4 (C24)), EC 2.-.-.-
   ceramide-4 (C24) [Golgi] + 1-phosphatidyl-1D-myo-inositol (1-16:0, 2-16:1) [Golgi membrane] → inositol-P-ceramide D (C24) [Golgi] + diglyceride (1-16:0, 2-16:1) [Golgi membrane]
   Genes: (Hanpo2_16688 and Hanpo2_16414) or Hanpo2_16571 or Hanpo2_41957
   Note: Included by getModelFromHomology

802. IPC transport
   inositol-P-ceramide D (C24) [Golgi] ⇌ inositol-P-ceramide D (C24) [endoplasmic reticulum]
   Note: Modeling reaction required for intercellular transport, gene unknown

803. IPC synthase (PI (1-16:0, 2-16:1) ceramide-4 (C26)), EC 2.-.-.-
   ceramide-4 (C26) [Golgi] + 1-phosphatidyl-1D-myo-inositol (1-16:0, 2-16:1) [Golgi membrane] → inositol-P-ceramide D (C26) [Golgi] + diglyceride (1-16:0, 2-16:1) [Golgi membrane]
   Genes: (Hanpo2_16688 and Hanpo2_16414) or Hanpo2_16571 or Hanpo2_41957
   Note: Included by getModelFromHomology

804. IPC transport
   inositol-P-ceramide D (C26) [Golgi] ⇌ inositol-P-ceramide D (C26) [endoplasmic reticulum]
   Note: Modeling reaction required for intercellular transport, gene unknown

805. 1-phosphatidyl-1D-myo-inositol (1-16:0, 2-16:1) transport, ER membrane-vacuolar membrane
   1-phosphatidyl-1D-myo-inositol (1-16:0, 2-16:1) [endoplasmic reticulum membrane] ⇌ 1-phosphatidyl-1D-myo-inositol (1-16:0, 2-16:1) [vacuolar membrane]
   Note: Modeling reaction required for intercellular transport, gene unknown

806. 1-phosphatidyl-1D-myo-inositol (1-16:0, 2-16:1) transport, ER membrane-cell envelope
   1-phosphatidyl-1D-myo-inositol (1-16:0, 2-16:1) [endoplasmic reticulum membrane] ⇌ 1-phosphatidyl-1D-myo-inositol (1-16:0, 2-16:1) [cell envelope]
   Note: Modeling reaction required for intercellular transport, gene unknown

807. 1-phosphatidyl-1D-myo-inositol (1-16:0, 2-16:1) transport, ER membrane-nucleus
   1-phosphatidyl-1D-myo-inositol (1-16:0, 2-16:1) [endoplasmic reticulum membrane] ⇌ 1-phosphatidyl-1D-myo-inositol (1-16:0, 2-16:1) [nucleus]
   Note: Modeling reaction required for intercellular transport, gene unknown

808. 1-phosphatidyl-1D-myo-inositol (1-16:1, 2-16:1) transport, cytoplasm-ER membrane
   1-phosphatidyl-1D-myo-inositol (1-16:1, 2-16:1) [cytoplasm] ⇌ 1-phosphatidyl-1D-myo-inositol (1-16:1, 2-16:1) [endoplasmic reticulum membrane]
   Note: Modeling reaction required for intercellular transport, gene unknown

809. 1-phosphatidyl-1D-myo-inositol (1-16:1, 2-16:1) transport, ER membrane-Golgi membrane
   1-phosphatidyl-1D-myo-inositol (1-16:1, 2-16:1) [endoplasmic reticulum membrane] ⇌ 1-phosphatidyl-1D-myo-inositol (1-16:1, 2-16:1) [Golgi membrane]
   Note: Modeling reaction required for intercellular transport, gene unknown

810. inositolphosphotransferase (PI (1-16:1, 2-16:1) MIPC-A (C24)), EC 2.-.-.-
   mannosylinositol phosphorylceramide A (C24) [Golgi] + 1-phosphatidyl-1D-myo-inositol (1-16:1, 2-16:1) [Golgi membrane] → inositol phosphomannosylinositol phosphoceramide A (C24) [Golgi] + diglyceride (1-16:1, 2-16:1) [Golgi membrane]
   Genes: Hanpo2_16414 or Hanpo2_16571 or Hanpo2_41957
   Note: Included by getModelFromHomology

811. inositolphosphotransferase (PI (1-16:1, 2-16:1) MIPC-A (C26)), EC 2.-.-.-
   mannosylinositol phosphorylceramide A (C26) [Golgi] + 1-phosphatidyl-1D-myo-inositol (1-16:1, 2-16:1) [Golgi membrane] → inositol phosphomannosylinositol phosphoceramide A (C26) [Golgi] + diglyceride (1-16:1, 2-16:1) [Golgi membrane]
   Genes: Hanpo2_16414 or Hanpo2_16571 or Hanpo2_41957
   Note: Included by getModelFromHomology

812. inositolphosphotransferase (PI (1-16:1, 2-16:1) MIPC-B' (C24)), EC 2.-.-.-
   mannosylinositol phosphorylceramide B' (C24) [Golgi] + 1-phosphatidyl-1D-myo-inositol (1-16:1, 2-16:1) [Golgi membrane] → inositol phosphomannosylinositol phosphoceramide B' (C24) [Golgi] + diglyceride (1-16:1, 2-16:1) [Golgi membrane]
   Genes: Hanpo2_16414 or Hanpo2_16571 or Hanpo2_41957
   Note: Included by getModelFromHomology

813. inositolphosphotransferase (PI (1-16:1, 2-16:1) MIPC-B' (C26)), EC 2.-.-.-
   mannosylinositol phosphorylceramide B' (C26) [Golgi] + 1-phosphatidyl-1D-myo-inositol (1-16:1, 2-16:1) [Golgi membrane] → inositol phosphomannosylinositol phosphoceramide B' (C26) [Golgi] + diglyceride (1-16:1, 2-16:1) [Golgi membrane]
   Genes: Hanpo2_16414 or Hanpo2_16571 or Hanpo2_41957
   Note: Included by getModelFromHomology

814. inositolphosphotransferase (PI (1-16:1, 2-16:1) MIPC-B (C24)), EC 2.-.-.-
   mannosylinositol phosphorylceramide B (C24) [Golgi] + 1-phosphatidyl-1D-myo-inositol (1-16:1, 2-16:1) [Golgi membrane] → inositol phosphomannosylinositol phosphoceramide B (C24) [Golgi] + diglyceride (1-16:1, 2-16:1) [Golgi membrane]
   Genes: Hanpo2_16414 or Hanpo2_16571 or Hanpo2_41957
   Note: Included by getModelFromHomology

815. inositolphosphotransferase (PI (1-16:1, 2-16:1) MIPC-B (C26)), EC 2.-.-.-
   mannosylinositol phosphorylceramide B (C26) [Golgi] + 1-phosphatidyl-1D-myo-inositol (1-16:1, 2-16:1) [Golgi membrane] → inositol phosphomannosylinositol phosphoceramide B (C26) [Golgi] + diglyceride (1-16:1, 2-16:1) [Golgi membrane]
   Genes: Hanpo2_16414 or Hanpo2_16571 or Hanpo2_41957
   Note: Included by getModelFromHomology

816. inositolphosphotransferase (PI (1-16:1, 2-16:1) MIPC-C (C24)), EC 2.-.-.-
   mannosylinositol phosphorylceramide C (C24) [Golgi] + 1-phosphatidyl-1D-myo-inositol (1-16:1, 2-16:1) [Golgi membrane] → inositol phosphomannosylinositol phosphoceramide C (C24) [Golgi] + diglyceride (1-16:1, 2-16:1) [Golgi membrane]
   Genes: Hanpo2_16414 or Hanpo2_16571 or Hanpo2_41957
   Note: Included by getModelFromHomology

817. inositolphosphotransferase (PI (1-16:1, 2-16:1) MIPC-C (C26)), EC 2.-.-.-
   mannosylinositol phosphorylceramide C (C26) [Golgi] + 1-phosphatidyl-1D-myo-inositol (1-16:1, 2-16:1) [Golgi membrane] → inositol phosphomannosylinositol phosphoceramide C (C26) [Golgi] + diglyceride (1-16:1, 2-16:1) [Golgi membrane]
   Genes: Hanpo2_16414 or Hanpo2_16571 or Hanpo2_41957
   Note: Included by getModelFromHomology

818. inositolphosphotransferase (PI (1-16:1, 2-16:1) MIPC-D (C24)), EC 2.-.-.-
   mannosylinositol phosphorylceramide D (C24) [Golgi] + 1-phosphatidyl-1D-myo-inositol (1-16:1, 2-16:1) [Golgi membrane] → inositol phosphomannosylinositol phosphoceramide D (C24) [Golgi] + diglyceride (1-16:1, 2-16:1) [Golgi membrane]
   Genes: Hanpo2_16414 or Hanpo2_16571 or Hanpo2_41957
   Note: Included by getModelFromHomology

819. inositolphosphotransferase (PI (1-16:1, 2-16:1) MIPC-D (C26)), EC 2.-.-.-
   mannosylinositol phosphorylceramide D (C26) [Golgi] + 1-phosphatidyl-1D-myo-inositol (1-16:1, 2-16:1) [Golgi membrane] → inositol phosphomannosylinositol phosphoceramide D (C26) [Golgi] + diglyceride (1-16:1, 2-16:1) [Golgi membrane]
   Genes: Hanpo2_16414 or Hanpo2_16571 or Hanpo2_41957
   Note: Included by getModelFromHomology

820. IPC synthase (PI (1-16:1, 2-16:1) ceramide-1 (C24)), EC 2.-.-.-
   ceramide-1 (C24) [Golgi] + 1-phosphatidyl-1D-myo-inositol (1-16:1, 2-16:1) [Golgi membrane] → inositol-P-ceramide A (C24) [Golgi] + diglyceride (1-16:1, 2-16:1) [Golgi membrane]
   Genes: (Hanpo2_16688 and Hanpo2_16414) or Hanpo2_16571 or Hanpo2_41957
   Note: Included by getModelFromHomology

821. IPC synthase (PI (1-16:1, 2-16:1) ceramide-1 (C26)), EC 2.-.-.-
   ceramide-1 (C26) [Golgi] + 1-phosphatidyl-1D-myo-inositol (1-16:1, 2-16:1) [Golgi membrane] → inositol-P-ceramide A (C26) [Golgi] + diglyceride (1-16:1, 2-16:1) [Golgi membrane]
   Genes: (Hanpo2_16688 and Hanpo2_16414) or Hanpo2_16571 or Hanpo2_41957
   Note: Included by getModelFromHomology

822. IPC synthase (PI (1-16:1, 2-16:1) ceramide-2 (C24)), EC 2.-.-.-
   ceramide-2 (C24) [Golgi] + 1-phosphatidyl-1D-myo-inositol (1-16:1, 2-16:1) [Golgi membrane] → inositol-P-ceramide B (C24) [Golgi] + diglyceride (1-16:1, 2-16:1) [Golgi membrane]
   Genes: (Hanpo2_16688 and Hanpo2_16414) or Hanpo2_16571 or Hanpo2_41957
   Note: Included by getModelFromHomology

823. IPC synthase (PI (1-16:1, 2-16:1) ceramide-2 (C26)), EC 2.-.-.-
   ceramide-2 (C26) [Golgi] + 1-phosphatidyl-1D-myo-inositol (1-16:1, 2-16:1) [Golgi membrane] → inositol-P-ceramide B (C26) [Golgi] + diglyceride (1-16:1, 2-16:1) [Golgi membrane]
   Genes: (Hanpo2_16688 and Hanpo2_16414) or Hanpo2_16571 or Hanpo2_41957
   Note: Included by getModelFromHomology

824. IPC synthase (PI (1-16:1, 2-16:1) ceramide-4 (C24)), EC 2.-.-.-
   ceramide-4 (C24) [Golgi] + 1-phosphatidyl-1D-myo-inositol (1-16:1, 2-16:1) [Golgi membrane] → inositol-P-ceramide D (C24) [Golgi] + diglyceride (1-16:1, 2-16:1) [Golgi membrane]
   Genes: (Hanpo2_16688 and Hanpo2_16414) or Hanpo2_16571 or Hanpo2_41957
   Note: Included by getModelFromHomology

825. IPC synthase (PI (1-16:1, 2-16:1) ceramide-4 (C26)), EC 2.-.-.-
   ceramide-4 (C26) [Golgi] + 1-phosphatidyl-1D-myo-inositol (1-16:1, 2-16:1) [Golgi membrane] → inositol-P-ceramide D (C26) [Golgi] + diglyceride (1-16:1, 2-16:1) [Golgi membrane]
   Genes: (Hanpo2_16688 and Hanpo2_16414) or Hanpo2_16571 or Hanpo2_41957
   Note: Included by getModelFromHomology

826. 1-phosphatidyl-1D-myo-inositol (1-16:1, 2-16:1) transport, ER membrane-vacuolar membrane
   1-phosphatidyl-1D-myo-inositol (1-16:1, 2-16:1) [endoplasmic reticulum membrane] ⇌ 1-phosphatidyl-1D-myo-inositol (1-16:1, 2-16:1) [vacuolar membrane]
   Note: Modeling reaction required for intercellular transport, gene unknown

827. 1-phosphatidyl-1D-myo-inositol (1-16:1, 2-16:1) transport, ER membrane-cell envelope
   1-phosphatidyl-1D-myo-inositol (1-16:1, 2-16:1) [endoplasmic reticulum membrane] ⇌ 1-phosphatidyl-1D-myo-inositol (1-16:1, 2-16:1) [cell envelope]
   Note: Modeling reaction required for intercellular transport, gene unknown

828. 1-phosphatidyl-1D-myo-inositol (1-16:1, 2-16:1) transport, ER membrane-nucleus
   1-phosphatidyl-1D-myo-inositol (1-16:1, 2-16:1) [endoplasmic reticulum membrane] ⇌ 1-phosphatidyl-1D-myo-inositol (1-16:1, 2-16:1) [nucleus]
   Note: Modeling reaction required for intercellular transport, gene unknown

829. 1-phosphatidyl-1D-myo-inositol (1-18:0, 2-16:1) transport, cytoplasm-ER membrane
   1-phosphatidyl-1D-myo-inositol (1-18:0, 2-16:1) [cytoplasm] ⇌ 1-phosphatidyl-1D-myo-inositol (1-18:0, 2-16:1) [endoplasmic reticulum membrane]
   Note: Modeling reaction required for intercellular transport, gene unknown

830. 1-phosphatidyl-1D-myo-inositol (1-18:0, 2-16:1) transport, ER membrane-Golgi membrane
   1-phosphatidyl-1D-myo-inositol (1-18:0, 2-16:1) [endoplasmic reticulum membrane] ⇌ 1-phosphatidyl-1D-myo-inositol (1-18:0, 2-16:1) [Golgi membrane]
   Note: Modeling reaction required for intercellular transport, gene unknown

831. inositolphosphotransferase (PI (1-18:0, 2-16:1) MIPC-A (C24)), EC 2.-.-.-
   mannosylinositol phosphorylceramide A (C24) [Golgi] + 1-phosphatidyl-1D-myo-inositol (1-18:0, 2-16:1) [Golgi membrane] → inositol phosphomannosylinositol phosphoceramide A (C24) [Golgi] + diglyceride (1-18:0, 2-16:1) [Golgi membrane]
   Genes: Hanpo2_16414 or Hanpo2_16571 or Hanpo2_41957
   Note: Included by getModelFromHomology

832. inositolphosphotransferase (PI (1-18:0, 2-16:1) MIPC-A (C26)), EC 2.-.-.-
   mannosylinositol phosphorylceramide A (C26) [Golgi] + 1-phosphatidyl-1D-myo-inositol (1-18:0, 2-16:1) [Golgi membrane] → inositol phosphomannosylinositol phosphoceramide A (C26) [Golgi] + diglyceride (1-18:0, 2-16:1) [Golgi membrane]
   Genes: Hanpo2_16414 or Hanpo2_16571 or Hanpo2_41957
   Note: Included by getModelFromHomology

833. inositolphosphotransferase (PI (1-18:0, 2-16:1) MIPC-B' (C24)), EC 2.-.-.-
   mannosylinositol phosphorylceramide B' (C24) [Golgi] + 1-phosphatidyl-1D-myo-inositol (1-18:0, 2-16:1) [Golgi membrane] → inositol phosphomannosylinositol phosphoceramide B' (C24) [Golgi] + diglyceride (1-18:0, 2-16:1) [Golgi membrane]
   Genes: Hanpo2_16414 or Hanpo2_16571 or Hanpo2_41957
   Note: Included by getModelFromHomology

834. inositolphosphotransferase (PI (1-18:0, 2-16:1) MIPC-B' (C26)), EC 2.-.-.-
   mannosylinositol phosphorylceramide B' (C26) [Golgi] + 1-phosphatidyl-1D-myo-inositol (1-18:0, 2-16:1) [Golgi membrane] → inositol phosphomannosylinositol phosphoceramide B' (C26) [Golgi] + diglyceride (1-18:0, 2-16:1) [Golgi membrane]
   Genes: Hanpo2_16414 or Hanpo2_16571 or Hanpo2_41957
   Note: Included by getModelFromHomology

835. inositolphosphotransferase (PI (1-18:0, 2-16:1) MIPC-B (C24)), EC 2.-.-.-
   mannosylinositol phosphorylceramide B (C24) [Golgi] + 1-phosphatidyl-1D-myo-inositol (1-18:0, 2-16:1) [Golgi membrane] → inositol phosphomannosylinositol phosphoceramide B (C24) [Golgi] + diglyceride (1-18:0, 2-16:1) [Golgi membrane]
   Genes: Hanpo2_16414 or Hanpo2_16571 or Hanpo2_41957
   Note: Included by getModelFromHomology

836. inositolphosphotransferase (PI (1-18:0, 2-16:1) MIPC-B (C26)), EC 2.-.-.-
   mannosylinositol phosphorylceramide B (C26) [Golgi] + 1-phosphatidyl-1D-myo-inositol (1-18:0, 2-16:1) [Golgi membrane] → inositol phosphomannosylinositol phosphoceramide B (C26) [Golgi] + diglyceride (1-18:0, 2-16:1) [Golgi membrane]
   Genes: Hanpo2_16414 or Hanpo2_16571 or Hanpo2_41957
   Note: Included by getModelFromHomology

837. inositolphosphotransferase (PI (1-18:0, 2-16:1) MIPC-C (C24)), EC 2.-.-.-
   mannosylinositol phosphorylceramide C (C24) [Golgi] + 1-phosphatidyl-1D-myo-inositol (1-18:0, 2-16:1) [Golgi membrane] → inositol phosphomannosylinositol phosphoceramide C (C24) [Golgi] + diglyceride (1-18:0, 2-16:1) [Golgi membrane]
   Genes: Hanpo2_16414 or Hanpo2_16571 or Hanpo2_41957
   Note: Included by getModelFromHomology

838. inositolphosphotransferase (PI (1-18:0, 2-16:1) MIPC-C (C26)), EC 2.-.-.-
   mannosylinositol phosphorylceramide C (C26) [Golgi] + 1-phosphatidyl-1D-myo-inositol (1-18:0, 2-16:1) [Golgi membrane] → inositol phosphomannosylinositol phosphoceramide C (C26) [Golgi] + diglyceride (1-18:0, 2-16:1) [Golgi membrane]
   Genes: Hanpo2_16414 or Hanpo2_16571 or Hanpo2_41957
   Note: Included by getModelFromHomology

839. inositolphosphotransferase (PI (1-18:0, 2-16:1) MIPC-D (C24)), EC 2.-.-.-
   mannosylinositol phosphorylceramide D (C24) [Golgi] + 1-phosphatidyl-1D-myo-inositol (1-18:0, 2-16:1) [Golgi membrane] → inositol phosphomannosylinositol phosphoceramide D (C24) [Golgi] + diglyceride (1-18:0, 2-16:1) [Golgi membrane]
   Genes: Hanpo2_16414 or Hanpo2_16571 or Hanpo2_41957
   Note: Included by getModelFromHomology

840. inositolphosphotransferase (PI (1-18:0, 2-16:1) MIPC-D (C26)), EC 2.-.-.-
   mannosylinositol phosphorylceramide D (C26) [Golgi] + 1-phosphatidyl-1D-myo-inositol (1-18:0, 2-16:1) [Golgi membrane] → inositol phosphomannosylinositol phosphoceramide D (C26) [Golgi] + diglyceride (1-18:0, 2-16:1) [Golgi membrane]
   Genes: Hanpo2_16414 or Hanpo2_16571 or Hanpo2_41957
   Note: Included by getModelFromHomology

841. IPC synthase (PI (1-18:0, 2-16:1) ceramide-1 (C24)), EC 2.-.-.-
   ceramide-1 (C24) [Golgi] + 1-phosphatidyl-1D-myo-inositol (1-18:0, 2-16:1) [Golgi membrane] → inositol-P-ceramide A (C24) [Golgi] + diglyceride (1-18:0, 2-16:1) [Golgi membrane]
   Genes: (Hanpo2_16688 and Hanpo2_16414) or Hanpo2_16571 or Hanpo2_41957
   Note: Included by getModelFromHomology

842. IPC synthase (PI (1-18:0, 2-16:1) ceramide-1 (C26)), EC 2.-.-.-
   ceramide-1 (C26) [Golgi] + 1-phosphatidyl-1D-myo-inositol (1-18:0, 2-16:1) [Golgi membrane] → inositol-P-ceramide A (C26) [Golgi] + diglyceride (1-18:0, 2-16:1) [Golgi membrane]
   Genes: (Hanpo2_16688 and Hanpo2_16414) or Hanpo2_16571 or Hanpo2_41957
   Note: Included by getModelFromHomology

843. IPC synthase (PI (1-18:0, 2-16:1) ceramide-2 (C24)), EC 2.-.-.-
   ceramide-2 (C24) [Golgi] + 1-phosphatidyl-1D-myo-inositol (1-18:0, 2-16:1) [Golgi membrane] → inositol-P-ceramide B (C24) [Golgi] + diglyceride (1-18:0, 2-16:1) [Golgi membrane]
   Genes: (Hanpo2_16688 and Hanpo2_16414) or Hanpo2_16571 or Hanpo2_41957
   Note: Included by getModelFromHomology

844. IPC synthase (PI (1-18:0, 2-16:1) ceramide-2 (C26)), EC 2.-.-.-
   ceramide-2 (C26) [Golgi] + 1-phosphatidyl-1D-myo-inositol (1-18:0, 2-16:1) [Golgi membrane] → inositol-P-ceramide B (C26) [Golgi] + diglyceride (1-18:0, 2-16:1) [Golgi membrane]
   Genes: (Hanpo2_16688 and Hanpo2_16414) or Hanpo2_16571 or Hanpo2_41957
   Note: Included by getModelFromHomology

845. IPC synthase (PI (1-18:0, 2-16:1) ceramide-4 (C24)), EC 2.-.-.-
   ceramide-4 (C24) [Golgi] + 1-phosphatidyl-1D-myo-inositol (1-18:0, 2-16:1) [Golgi membrane] → inositol-P-ceramide D (C24) [Golgi] + diglyceride (1-18:0, 2-16:1) [Golgi membrane]
   Genes: (Hanpo2_16688 and Hanpo2_16414) or Hanpo2_16571 or Hanpo2_41957
   Note: Included by getModelFromHomology

846. IPC synthase (PI (1-18:0, 2-16:1) ceramide-4 (C26)), EC 2.-.-.-
   ceramide-4 (C26) [Golgi] + 1-phosphatidyl-1D-myo-inositol (1-18:0, 2-16:1) [Golgi membrane] → inositol-P-ceramide D (C26) [Golgi] + diglyceride (1-18:0, 2-16:1) [Golgi membrane]
   Genes: (Hanpo2_16688 and Hanpo2_16414) or Hanpo2_16571 or Hanpo2_41957
   Note: Included by getModelFromHomology

847. 1-phosphatidyl-1D-myo-inositol (1-18:0, 2-16:1) transport, ER membrane-vacuolar membrane
   1-phosphatidyl-1D-myo-inositol (1-18:0, 2-16:1) [endoplasmic reticulum membrane] ⇌ 1-phosphatidyl-1D-myo-inositol (1-18:0, 2-16:1) [vacuolar membrane]
   Note: Modeling reaction required for intercellular transport, gene unknown

848. 1-phosphatidyl-1D-myo-inositol (1-18:0, 2-16:1) transport, ER membrane-cell envelope
   1-phosphatidyl-1D-myo-inositol (1-18:0, 2-16:1) [endoplasmic reticulum membrane] ⇌ 1-phosphatidyl-1D-myo-inositol (1-18:0, 2-16:1) [cell envelope]
   Note: Modeling reaction required for intercellular transport, gene unknown

849. 1-phosphatidyl-1D-myo-inositol (1-18:0, 2-16:1) transport, ER membrane-nucleus
   1-phosphatidyl-1D-myo-inositol (1-18:0, 2-16:1) [endoplasmic reticulum membrane] ⇌ 1-phosphatidyl-1D-myo-inositol (1-18:0, 2-16:1) [nucleus]
   Note: Modeling reaction required for intercellular transport, gene unknown

850. 1-phosphatidyl-1D-myo-inositol (1-18:1, 2-16:1) transport, cytoplasm-ER membrane
   1-phosphatidyl-1D-myo-inositol (1-18:1, 2-16:1) [cytoplasm] ⇌ 1-phosphatidyl-1D-myo-inositol (1-18:1, 2-16:1) [endoplasmic reticulum membrane]
   Note: Modeling reaction required for intercellular transport, gene unknown

851. 1-phosphatidyl-1D-myo-inositol (1-18:1, 2-16:1) transport, ER membrane-Golgi membrane
   1-phosphatidyl-1D-myo-inositol (1-18:1, 2-16:1) [endoplasmic reticulum membrane] ⇌ 1-phosphatidyl-1D-myo-inositol (1-18:1, 2-16:1) [Golgi membrane]
   Note: Modeling reaction required for intercellular transport, gene unknown

852. inositolphosphotransferase (PI (1-18:1, 2-16:1) MIPC-A (C24)), EC 2.-.-.-
   mannosylinositol phosphorylceramide A (C24) [Golgi] + 1-phosphatidyl-1D-myo-inositol (1-18:1, 2-16:1) [Golgi membrane] → inositol phosphomannosylinositol phosphoceramide A (C24) [Golgi] + diglyceride (1-18:1, 2-16:1) [Golgi membrane]
   Genes: Hanpo2_16414 or Hanpo2_16571 or Hanpo2_41957
   Note: Included by getModelFromHomology

853. inositolphosphotransferase (PI (1-18:1, 2-16:1) MIPC-A (C26)), EC 2.-.-.-
   mannosylinositol phosphorylceramide A (C26) [Golgi] + 1-phosphatidyl-1D-myo-inositol (1-18:1, 2-16:1) [Golgi membrane] → inositol phosphomannosylinositol phosphoceramide A (C26) [Golgi] + diglyceride (1-18:1, 2-16:1) [Golgi membrane]
   Genes: Hanpo2_16414 or Hanpo2_16571 or Hanpo2_41957
   Note: Included by getModelFromHomology

854. inositolphosphotransferase (PI (1-18:1, 2-16:1) MIPC-B' (C24)), EC 2.-.-.-
   mannosylinositol phosphorylceramide B' (C24) [Golgi] + 1-phosphatidyl-1D-myo-inositol (1-18:1, 2-16:1) [Golgi membrane] → inositol phosphomannosylinositol phosphoceramide B' (C24) [Golgi] + diglyceride (1-18:1, 2-16:1) [Golgi membrane]
   Genes: Hanpo2_16414 or Hanpo2_16571 or Hanpo2_41957
   Note: Included by getModelFromHomology

855. inositolphosphotransferase (PI (1-18:1, 2-16:1) MIPC-B' (C26)), EC 2.-.-.-
   mannosylinositol phosphorylceramide B' (C26) [Golgi] + 1-phosphatidyl-1D-myo-inositol (1-18:1, 2-16:1) [Golgi membrane] → inositol phosphomannosylinositol phosphoceramide B' (C26) [Golgi] + diglyceride (1-18:1, 2-16:1) [Golgi membrane]
   Genes: Hanpo2_16414 or Hanpo2_16571 or Hanpo2_41957
   Note: Included by getModelFromHomology

856. inositolphosphotransferase (PI (1-18:1, 2-16:1) MIPC-B (C24)), EC 2.-.-.-
   mannosylinositol phosphorylceramide B (C24) [Golgi] + 1-phosphatidyl-1D-myo-inositol (1-18:1, 2-16:1) [Golgi membrane] → inositol phosphomannosylinositol phosphoceramide B (C24) [Golgi] + diglyceride (1-18:1, 2-16:1) [Golgi membrane]
   Genes: Hanpo2_16414 or Hanpo2_16571 or Hanpo2_41957
   Note: Included by getModelFromHomology

857. inositolphosphotransferase (PI (1-18:1, 2-16:1) MIPC-B (C26)), EC 2.-.-.-
   mannosylinositol phosphorylceramide B (C26) [Golgi] + 1-phosphatidyl-1D-myo-inositol (1-18:1, 2-16:1) [Golgi membrane] → inositol phosphomannosylinositol phosphoceramide B (C26) [Golgi] + diglyceride (1-18:1, 2-16:1) [Golgi membrane]
   Genes: Hanpo2_16414 or Hanpo2_16571 or Hanpo2_41957
   Note: Included by getModelFromHomology

858. inositolphosphotransferase (PI (1-18:1, 2-16:1) MIPC-C (C24)), EC 2.-.-.-
   mannosylinositol phosphorylceramide C (C24) [Golgi] + 1-phosphatidyl-1D-myo-inositol (1-18:1, 2-16:1) [Golgi membrane] → inositol phosphomannosylinositol phosphoceramide C (C24) [Golgi] + diglyceride (1-18:1, 2-16:1) [Golgi membrane]
   Genes: Hanpo2_16414 or Hanpo2_16571 or Hanpo2_41957
   Note: Included by getModelFromHomology

859. inositolphosphotransferase (PI (1-18:1, 2-16:1) MIPC-C (C26)), EC 2.-.-.-
   mannosylinositol phosphorylceramide C (C26) [Golgi] + 1-phosphatidyl-1D-myo-inositol (1-18:1, 2-16:1) [Golgi membrane] → inositol phosphomannosylinositol phosphoceramide C (C26) [Golgi] + diglyceride (1-18:1, 2-16:1) [Golgi membrane]
   Genes: Hanpo2_16414 or Hanpo2_16571 or Hanpo2_41957
   Note: Included by getModelFromHomology

860. inositolphosphotransferase (PI (1-18:1, 2-16:1) MIPC-D (C24)), EC 2.-.-.-
   mannosylinositol phosphorylceramide D (C24) [Golgi] + 1-phosphatidyl-1D-myo-inositol (1-18:1, 2-16:1) [Golgi membrane] → inositol phosphomannosylinositol phosphoceramide D (C24) [Golgi] + diglyceride (1-18:1, 2-16:1) [Golgi membrane]
   Genes: Hanpo2_16414 or Hanpo2_16571 or Hanpo2_41957
   Note: Included by getModelFromHomology

861. inositolphosphotransferase (PI (1-18:1, 2-16:1) MIPC-D (C26)), EC 2.-.-.-
   mannosylinositol phosphorylceramide D (C26) [Golgi] + 1-phosphatidyl-1D-myo-inositol (1-18:1, 2-16:1) [Golgi membrane] → inositol phosphomannosylinositol phosphoceramide D (C26) [Golgi] + diglyceride (1-18:1, 2-16:1) [Golgi membrane]
   Genes: Hanpo2_16414 or Hanpo2_16571 or Hanpo2_41957
   Note: Included by getModelFromHomology

862. IPC synthase (PI (1-18:1, 2-16:1) ceramide-1 (C24)), EC 2.-.-.-
   ceramide-1 (C24) [Golgi] + 1-phosphatidyl-1D-myo-inositol (1-18:1, 2-16:1) [Golgi membrane] → inositol-P-ceramide A (C24) [Golgi] + diglyceride (1-18:1, 2-16:1) [Golgi membrane]
   Genes: (Hanpo2_16688 and Hanpo2_16414) or Hanpo2_16571 or Hanpo2_41957
   Note: Included by getModelFromHomology

863. IPC synthase (PI (1-18:1, 2-16:1) ceramide-1 (C26)), EC 2.-.-.-
   ceramide-1 (C26) [Golgi] + 1-phosphatidyl-1D-myo-inositol (1-18:1, 2-16:1) [Golgi membrane] → inositol-P-ceramide A (C26) [Golgi] + diglyceride (1-18:1, 2-16:1) [Golgi membrane]
   Genes: (Hanpo2_16688 and Hanpo2_16414) or Hanpo2_16571 or Hanpo2_41957
   Note: Included by getModelFromHomology

864. IPC synthase (PI (1-18:1, 2-16:1) ceramide-2 (C24)), EC 2.-.-.-
   ceramide-2 (C24) [Golgi] + 1-phosphatidyl-1D-myo-inositol (1-18:1, 2-16:1) [Golgi membrane] → inositol-P-ceramide B (C24) [Golgi] + diglyceride (1-18:1, 2-16:1) [Golgi membrane]
   Genes: (Hanpo2_16688 and Hanpo2_16414) or Hanpo2_16571 or Hanpo2_41957
   Note: Included by getModelFromHomology

865. IPC synthase (PI (1-18:1, 2-16:1) ceramide-2 (C26)), EC 2.-.-.-
   ceramide-2 (C26) [Golgi] + 1-phosphatidyl-1D-myo-inositol (1-18:1, 2-16:1) [Golgi membrane] → inositol-P-ceramide B (C26) [Golgi] + diglyceride (1-18:1, 2-16:1) [Golgi membrane]
   Genes: (Hanpo2_16688 and Hanpo2_16414) or Hanpo2_16571 or Hanpo2_41957
   Note: Included by getModelFromHomology

866. IPC synthase (PI (1-18:1, 2-16:1) ceramide-4 (C24)), EC 2.-.-.-
   ceramide-4 (C24) [Golgi] + 1-phosphatidyl-1D-myo-inositol (1-18:1, 2-16:1) [Golgi membrane] → inositol-P-ceramide D (C24) [Golgi] + diglyceride (1-18:1, 2-16:1) [Golgi membrane]
   Genes: (Hanpo2_16688 and Hanpo2_16414) or Hanpo2_16571 or Hanpo2_41957
   Note: Included by getModelFromHomology

867. IPC synthase (PI (1-18:1, 2-16:1) ceramide-4 (C26)), EC 2.-.-.-
   ceramide-4 (C26) [Golgi] + 1-phosphatidyl-1D-myo-inositol (1-18:1, 2-16:1) [Golgi membrane] → inositol-P-ceramide D (C26) [Golgi] + diglyceride (1-18:1, 2-16:1) [Golgi membrane]
   Genes: (Hanpo2_16688 and Hanpo2_16414) or Hanpo2_16571 or Hanpo2_41957
   Note: Included by getModelFromHomology

868. 1-phosphatidyl-1D-myo-inositol (1-18:1, 2-16:1) transport, ER membrane-vacuolar membrane
   1-phosphatidyl-1D-myo-inositol (1-18:1, 2-16:1) [endoplasmic reticulum membrane] ⇌ 1-phosphatidyl-1D-myo-inositol (1-18:1, 2-16:1) [vacuolar membrane]
   Note: Modeling reaction required for intercellular transport, gene unknown

869. 1-phosphatidyl-1D-myo-inositol (1-18:1, 2-16:1) transport, ER membrane-cell envelope
   1-phosphatidyl-1D-myo-inositol (1-18:1, 2-16:1) [endoplasmic reticulum membrane] ⇌ 1-phosphatidyl-1D-myo-inositol (1-18:1, 2-16:1) [cell envelope]
   Note: Modeling reaction required for intercellular transport, gene unknown

870. 1-phosphatidyl-1D-myo-inositol (1-18:1, 2-16:1) transport, ER membrane-nucleus
   1-phosphatidyl-1D-myo-inositol (1-18:1, 2-16:1) [endoplasmic reticulum membrane] ⇌ 1-phosphatidyl-1D-myo-inositol (1-18:1, 2-16:1) [nucleus]
   Note: Modeling reaction required for intercellular transport, gene unknown

871. 1-phosphatidyl-1D-myo-inositol (1-16:0, 2-18:1) transport, cytoplasm-ER membrane
   1-phosphatidyl-1D-myo-inositol (1-16:0, 2-18:1) [cytoplasm] ⇌ 1-phosphatidyl-1D-myo-inositol (1-16:0, 2-18:1) [endoplasmic reticulum membrane]
   Note: Modeling reaction required for intercellular transport, gene unknown

872. 1-phosphatidyl-1D-myo-inositol (1-16:0, 2-18:1) transport, ER membrane-Golgi membrane
   1-phosphatidyl-1D-myo-inositol (1-16:0, 2-18:1) [endoplasmic reticulum membrane] ⇌ 1-phosphatidyl-1D-myo-inositol (1-16:0, 2-18:1) [Golgi membrane]
   Note: Modeling reaction required for intercellular transport, gene unknown

873. inositolphosphotransferase (PI (1-16:0, 2-18:1) MIPC-A (C24)), EC 2.-.-.-
   mannosylinositol phosphorylceramide A (C24) [Golgi] + 1-phosphatidyl-1D-myo-inositol (1-16:0, 2-18:1) [Golgi membrane] → inositol phosphomannosylinositol phosphoceramide A (C24) [Golgi] + diglyceride (1-16:0, 2-18:1) [Golgi membrane]
   Genes: Hanpo2_16414 or Hanpo2_16571 or Hanpo2_41957
   Note: Included by getModelFromHomology

874. inositolphosphotransferase (PI (1-16:0, 2-18:1) MIPC-A (C26)), EC 2.-.-.-
   mannosylinositol phosphorylceramide A (C26) [Golgi] + 1-phosphatidyl-1D-myo-inositol (1-16:0, 2-18:1) [Golgi membrane] → inositol phosphomannosylinositol phosphoceramide A (C26) [Golgi] + diglyceride (1-16:0, 2-18:1) [Golgi membrane]
   Genes: Hanpo2_16414 or Hanpo2_16571 or Hanpo2_41957
   Note: Included by getModelFromHomology

875. inositolphosphotransferase (PI (1-16:0, 2-18:1) MIPC-B' (C24)), EC 2.-.-.-
   mannosylinositol phosphorylceramide B' (C24) [Golgi] + 1-phosphatidyl-1D-myo-inositol (1-16:0, 2-18:1) [Golgi membrane] → inositol phosphomannosylinositol phosphoceramide B' (C24) [Golgi] + diglyceride (1-16:0, 2-18:1) [Golgi membrane]
   Genes: Hanpo2_16414 or Hanpo2_16571 or Hanpo2_41957
   Note: Included by getModelFromHomology

876. inositolphosphotransferase (PI (1-16:0, 2-18:1) MIPC-B' (C26)), EC 2.-.-.-
   mannosylinositol phosphorylceramide B' (C26) [Golgi] + 1-phosphatidyl-1D-myo-inositol (1-16:0, 2-18:1) [Golgi membrane] → inositol phosphomannosylinositol phosphoceramide B' (C26) [Golgi] + diglyceride (1-16:0, 2-18:1) [Golgi membrane]
   Genes: Hanpo2_16414 or Hanpo2_16571 or Hanpo2_41957
   Note: Included by getModelFromHomology

877. inositolphosphotransferase (PI (1-16:0, 2-18:1) MIPC-B (C24)), EC 2.-.-.-
   mannosylinositol phosphorylceramide B (C24) [Golgi] + 1-phosphatidyl-1D-myo-inositol (1-16:0, 2-18:1) [Golgi membrane] → inositol phosphomannosylinositol phosphoceramide B (C24) [Golgi] + diglyceride (1-16:0, 2-18:1) [Golgi membrane]
   Genes: Hanpo2_16414 or Hanpo2_16571 or Hanpo2_41957
   Note: Included by getModelFromHomology

878. inositolphosphotransferase (PI (1-16:0, 2-18:1) MIPC-B (C26)), EC 2.-.-.-
   mannosylinositol phosphorylceramide B (C26) [Golgi] + 1-phosphatidyl-1D-myo-inositol (1-16:0, 2-18:1) [Golgi membrane] → inositol phosphomannosylinositol phosphoceramide B (C26) [Golgi] + diglyceride (1-16:0, 2-18:1) [Golgi membrane]
   Genes: Hanpo2_16414 or Hanpo2_16571 or Hanpo2_41957
   Note: Included by getModelFromHomology

879. inositolphosphotransferase (PI (1-16:0, 2-18:1) MIPC-C (C24)), EC 2.-.-.-
   mannosylinositol phosphorylceramide C (C24) [Golgi] + 1-phosphatidyl-1D-myo-inositol (1-16:0, 2-18:1) [Golgi membrane] → inositol phosphomannosylinositol phosphoceramide C (C24) [Golgi] + diglyceride (1-16:0, 2-18:1) [Golgi membrane]
   Genes: Hanpo2_16414 or Hanpo2_16571 or Hanpo2_41957
   Note: Included by getModelFromHomology

880. inositolphosphotransferase (PI (1-16:0, 2-18:1) MIPC-C (C26)), EC 2.-.-.-
   mannosylinositol phosphorylceramide C (C26) [Golgi] + 1-phosphatidyl-1D-myo-inositol (1-16:0, 2-18:1) [Golgi membrane] → inositol phosphomannosylinositol phosphoceramide C (C26) [Golgi] + diglyceride (1-16:0, 2-18:1) [Golgi membrane]
   Genes: Hanpo2_16414 or Hanpo2_16571 or Hanpo2_41957
   Note: Included by getModelFromHomology

881. inositolphosphotransferase (PI (1-16:0, 2-18:1) MIPC-D (C24)), EC 2.-.-.-
   mannosylinositol phosphorylceramide D (C24) [Golgi] + 1-phosphatidyl-1D-myo-inositol (1-16:0, 2-18:1) [Golgi membrane] → inositol phosphomannosylinositol phosphoceramide D (C24) [Golgi] + diglyceride (1-16:0, 2-18:1) [Golgi membrane]
   Genes: Hanpo2_16414 or Hanpo2_16571 or Hanpo2_41957
   Note: Included by getModelFromHomology

882. inositolphosphotransferase (PI (1-16:0, 2-18:1) MIPC-D (C26)), EC 2.-.-.-
   mannosylinositol phosphorylceramide D (C26) [Golgi] + 1-phosphatidyl-1D-myo-inositol (1-16:0, 2-18:1) [Golgi membrane] → inositol phosphomannosylinositol phosphoceramide D (C26) [Golgi] + diglyceride (1-16:0, 2-18:1) [Golgi membrane]
   Genes: Hanpo2_16414 or Hanpo2_16571 or Hanpo2_41957
   Note: Included by getModelFromHomology

883. IPC synthase (PI (1-16:0, 2-18:1) ceramide-1 (C24)), EC 2.-.-.-
   ceramide-1 (C24) [Golgi] + 1-phosphatidyl-1D-myo-inositol (1-16:0, 2-18:1) [Golgi membrane] → inositol-P-ceramide A (C24) [Golgi] + diglyceride (1-16:0, 2-18:1) [Golgi membrane]
   Genes: (Hanpo2_16688 and Hanpo2_16414) or Hanpo2_16571 or Hanpo2_41957
   Note: Included by getModelFromHomology

884. IPC synthase (PI (1-16:0, 2-18:1) ceramide-1 (C26)), EC 2.-.-.-
   ceramide-1 (C26) [Golgi] + 1-phosphatidyl-1D-myo-inositol (1-16:0, 2-18:1) [Golgi membrane] → inositol-P-ceramide A (C26) [Golgi] + diglyceride (1-16:0, 2-18:1) [Golgi membrane]
   Genes: (Hanpo2_16688 and Hanpo2_16414) or Hanpo2_16571 or Hanpo2_41957
   Note: Included by getModelFromHomology

885. IPC synthase (PI (1-16:0, 2-18:1) ceramide-2 (C24)), EC 2.-.-.-
   ceramide-2 (C24) [Golgi] + 1-phosphatidyl-1D-myo-inositol (1-16:0, 2-18:1) [Golgi membrane] → inositol-P-ceramide B (C24) [Golgi] + diglyceride (1-16:0, 2-18:1) [Golgi membrane]
   Genes: (Hanpo2_16688 and Hanpo2_16414) or Hanpo2_16571 or Hanpo2_41957
   Note: Included by getModelFromHomology

886. IPC synthase (PI (1-16:0, 2-18:1) ceramide-2 (C26)), EC 2.-.-.-
   ceramide-2 (C26) [Golgi] + 1-phosphatidyl-1D-myo-inositol (1-16:0, 2-18:1) [Golgi membrane] → inositol-P-ceramide B (C26) [Golgi] + diglyceride (1-16:0, 2-18:1) [Golgi membrane]
   Genes: (Hanpo2_16688 and Hanpo2_16414) or Hanpo2_16571 or Hanpo2_41957
   Note: Included by getModelFromHomology

887. IPC synthase (PI (1-16:0, 2-18:1) ceramide-4 (C24)), EC 2.-.-.-
   ceramide-4 (C24) [Golgi] + 1-phosphatidyl-1D-myo-inositol (1-16:0, 2-18:1) [Golgi membrane] → inositol-P-ceramide D (C24) [Golgi] + diglyceride (1-16:0, 2-18:1) [Golgi membrane]
   Genes: (Hanpo2_16688 and Hanpo2_16414) or Hanpo2_16571 or Hanpo2_41957
   Note: Included by getModelFromHomology

888. IPC synthase (PI (1-16:0, 2-18:1) ceramide-4 (C26)), EC 2.-.-.-
   ceramide-4 (C26) [Golgi] + 1-phosphatidyl-1D-myo-inositol (1-16:0, 2-18:1) [Golgi membrane] → inositol-P-ceramide D (C26) [Golgi] + diglyceride (1-16:0, 2-18:1) [Golgi membrane]
   Genes: (Hanpo2_16688 and Hanpo2_16414) or Hanpo2_16571 or Hanpo2_41957
   Note: Included by getModelFromHomology

889. 1-phosphatidyl-1D-myo-inositol (1-16:0, 2-18:1) transport, ER membrane-vacuolar membrane
   1-phosphatidyl-1D-myo-inositol (1-16:0, 2-18:1) [endoplasmic reticulum membrane] ⇌ 1-phosphatidyl-1D-myo-inositol (1-16:0, 2-18:1) [vacuolar membrane]
   Note: Modeling reaction required for intercellular transport, gene unknown

890. 1-phosphatidyl-1D-myo-inositol (1-16:0, 2-18:1) transport, ER membrane-cell envelope
   1-phosphatidyl-1D-myo-inositol (1-16:0, 2-18:1) [endoplasmic reticulum membrane] ⇌ 1-phosphatidyl-1D-myo-inositol (1-16:0, 2-18:1) [cell envelope]
   Note: Modeling reaction required for intercellular transport, gene unknown

891. 1-phosphatidyl-1D-myo-inositol (1-16:0, 2-18:1) transport, ER membrane-nucleus
   1-phosphatidyl-1D-myo-inositol (1-16:0, 2-18:1) [endoplasmic reticulum membrane] ⇌ 1-phosphatidyl-1D-myo-inositol (1-16:0, 2-18:1) [nucleus]
   Note: Modeling reaction required for intercellular transport, gene unknown

892. 1-phosphatidyl-1D-myo-inositol (1-16:1, 2-18:1) transport, cytoplasm-ER membrane
   1-phosphatidyl-1D-myo-inositol (1-16:1, 2-18:1) [cytoplasm] ⇌ 1-phosphatidyl-1D-myo-inositol (1-16:1, 2-18:1) [endoplasmic reticulum membrane]
   Note: Modeling reaction required for intercellular transport, gene unknown